Photosynthesis > CAM/C4 photosynthesis > phosphoenolpyruvate (PEP) carboxylase activity > PEP carboxylase regulatory kinase (PPCK)
Triticum aestivum, MapMan bin assignment (PLAZA 5.0)

Identifier: 1.4.1.2
Parent bin: Photosynthesis > CAM/C4 photosynthesis > phosphoenolpyruvate (PEP) carboxylase activity

Genes assigned to this bin (12):
- LOC123134936 (phosphoenolpyruvate carboxylase kinase 2)
- LOC123137520 (phosphoenolpyruvate carboxylase kinase 1)
- LOC123139439 (phosphoenolpyruvate carboxylase kinase 2)
- LOC123189881 (phosphoenolpyruvate carboxylase kinase 2)
- LOC123053990 (phosphoenolpyruvate carboxylase kinase 2)
- LOC123041691 (phosphoenolpyruvate carboxylase kinase 2)
- LOC123146046 (phosphoenolpyruvate carboxylase kinase 2)
- LOC123128895 (phosphoenolpyruvate carboxylase kinase 2)
- LOC123127723 (phosphoenolpyruvate carboxylase kinase 1)
- LOC123131265 (phosphoenolpyruvate carboxylase kinase 2)
- LOC123142107 (phosphoenolpyruvate carboxylase kinase 2)
- LOC123144874 (phosphoenolpyruvate carboxylase kinase 1)
